MapMan bin: External stimuli response > pathogen > effector-triggered immunity (ETI) network > immunity suppressor protein (SOBER/TIPSY)
Species: Hordeum vulgare
Database: MapMan bin assignment (PLAZA 5.0)
Identifier: 26.9.2.6
Parent bin: External stimuli response > pathogen > effector-triggered immunity (ETI) network

Genes assigned to this bin (3):
- Horvu_MOREX_2H01G765700
- Horvu_MOREX_2H01G765800
- Horvu_MOREX_2H01G765900
